Peptidyl-diphthamide biosynthesis in Ferroglobus placidus DSM 10642

Class: Protein modification. Proteins placed by automatic annotation (unreviewed entries).

Member: diphthine synthase (EC 2.1.1.98). Genes: dphB (Ferp_1481, D3RYR9)
  2-[(3S)-amino-3-carboxypropyl]-L-histidyl-[translation elongation factor 2] + 3 S-adenosyl-L-methionine = diphthine-[translation elongation factor 2] + 3 S-adenosyl-L-homocysteine + 3 H(+) [RHEA:36415]
Member: 2-(3-amino-3-carboxypropyl)histidine synthase (EC 2.5.1.108). Genes: Ferp_2108 (D3S0H6)
  L-histidyl-[translation elongation factor 2] + S-adenosyl-L-methionine = 2-[(3S)-amino-3-carboxypropyl]-L-histidyl-[translation elongation factor 2] + S-methyl-5'-thioadenosine + H(+) [RHEA:36783]
